One subsystem of EMBL GEMs Xylophilus ampelinus CCH5 B3, a genome-scale metabolic model of Xylophilus ampelinus CCH5 B3: 6 reactions and 4 genes.
The model file names no subsystems; reactions are grouped by the subsystem or pathway that their identifiers have in BiGG, VMH, KEGG or MetaCyc, so a group may be only a fragment of its pathway.

reaction | equation | compartment | EC | gene rule | PMID
Acyl Carrier Protein Synthase | CoA + H2O => 2 H+ + Pantetheine 4'-phosphate + Adenosine 3',5'-bisphosphate | cytosol | 3.6.1.- | WP_066119846.1 | -
Hydroxymethylpyrimidine kinase (CTP) | 4-Amino-5-hydroxymethyl-2-methylpyrimidine + CTP => 4-Amino-2-methyl-5-phosphomethylpyrimidine + CDP + H+ | cytosol | - | WP_066123655.1 | -
Hydroxymethylpyrimidine kinase (UTP) | 4-Amino-5-hydroxymethyl-2-methylpyrimidine + UTP => 4-Amino-2-methyl-5-phosphomethylpyrimidine + H+ + UDP | cytosol | - | WP_066123655.1 | -
Hydroxymethylpyrimidine kinase (GTP) | 4-Amino-5-hydroxymethyl-2-methylpyrimidine + GTP => 4-Amino-2-methyl-5-phosphomethylpyrimidine + GDP + H+ | cytosol | - | WP_066123655.1 | -
2C-methyl-D-erythritol 2,4 cyclodiphosphate dehydratase | 2-C-methyl-D-erythritol 2,4-cyclodiphosphate + H+ + Ferredoxin (reduced form 4:2) => 1-hydroxy-2-methyl-2-(E)-butenyl 4-diphosphate + H2O + Ferredoxin (oxidized form 4:2) | cytosol | - | WP_066124068.1 | -
Phosphopantothenate-cysteine ligase | D-4'-Phosphopantothenate + CTP + L-Cysteine => N-((R)-4-Phosphopantothenoyl)-L-cysteine + CDP + H+ + Phosphate | cytosol | 6.3.2.5 | WP_066114171.1 | -

Genes: WP_066119846.1, WP_066123655.1, WP_066124068.1, WP_066114171.1

Subsystem: Vitamins and Cofactor Biosynthesis